A KEGG organism pathway
Organism: Candidatus Nitrospira allomarina (Prokaryotes > Bacteria > Nitrospirota > Nitrospira)
Genes are placed on KEGG's reference pathway by orthology. The organism may not use every step.

Reactions:
  Homogentisate => 4-Maleylacetoacetate. Homogentisate + Oxygen <=> 4-Maleylacetoacetate (R02519, EC 1.13.11.5). Catalysed by homogentisate 1,2-dioxygenase: PP769_13855.
  3-Vinylcatechol => 2-Hydroxy-6-oxoocta-2,4,7-trienoate. 3-Vinylcatechol + Oxygen <=> 2-Hydroxy-6-oxoocta-2,4,7-trienoate (R05404, EC 1.13.11.2). Catalysed by catechol 2,3-dioxygenase: PP769_18885.
  Phenylacetaldehyde => Phenylacetic acid. Phenylacetaldehyde + NAD+ + H2O <=> Phenylacetic acid + NADH + H+ (R02536, EC 1.2.1.39). Catalysed by phenylacetaldehyde dehydrogenase: PP769_03680.

This pathway is Styrene degradation - Candidatus Nitrospira allomarina.
KEGG pathway nall00643
Class: Metabolism > Xenobiotics biodegradation and metabolism
